Regulon: Jcr4S09462.10 targets
Species: Jatropha curcas
Database: PlantRegMap
Method: promoter scan with the factor's binding motif, no further support

Genes with the motif in their promoter (1269):
Jcr4S00003.430, Jcr4S00004.230, Jcr4S00007.90, Jcr4S00009.240, Jcr4S00013.150, Jcr4S00016.40, Jcr4S00027.230, Jcr4S00029.40, Jcr4S00031.60, Jcr4S00033.240, Jcr4S00033.280, Jcr4S00035.130, Jcr4S00037.290, Jcr4S00039.70, Jcr4S00043.70, Jcr4S00049.120, Jcr4S00057.110, Jcr4S00057.170, Jcr4S00057.80, Jcr4S00060.60, Jcr4S00066.250, Jcr4S00066.260, Jcr4S00070.80, Jcr4S00074.10, Jcr4S00074.20,
Jcr4S00079.130, Jcr4S00082.30, Jcr4S00087.140, Jcr4S00087.150, Jcr4S00090.40, Jcr4S00094.60, Jcr4S00100.90, Jcr4S00101.160, Jcr4S00103.10, Jcr4S00106.130, Jcr4S00108.20, Jcr4S00112.70, Jcr4S00120.70, Jcr4S00131.170, Jcr4S00135.110, Jcr4S00136.40, Jcr4S00136.60, Jcr4S00139.110, Jcr4S00146.50, Jcr4S00149.140, Jcr4S00149.40, Jcr4S00156.120, Jcr4S00157.40, Jcr4S00161.10, Jcr4S00170.90,
Jcr4S00194.30, Jcr4S00195.10, Jcr4S00205.90, Jcr4S00208.220, Jcr4S00209.160, Jcr4S00216.40, Jcr4S00217.110, Jcr4S00223.90, Jcr4S00230.80, Jcr4S00234.40, Jcr4S00235.20, Jcr4S00238.110, Jcr4S00238.60, Jcr4S00247.120, Jcr4S00249.110, Jcr4S00253.130, Jcr4S00253.150, Jcr4S00260.50, Jcr4S00264.10, Jcr4S00269.160, Jcr4S00269.50, Jcr4S00307.30, Jcr4S00312.110, Jcr4S00312.60, Jcr4S00326.30,
Jcr4S00337.50, Jcr4S00345.160, Jcr4S00348.70, Jcr4S00364.80, Jcr4S00380.70, Jcr4S00381.70, Jcr4S00383.20, Jcr4S00384.120, Jcr4S00387.10, Jcr4S00388.20, Jcr4S00391.50, Jcr4S00395.80, Jcr4S00408.40, Jcr4S00408.70, Jcr4S00415.40, Jcr4S00420.70, Jcr4S00424.130, Jcr4S00441.30, Jcr4S00446.30, Jcr4S00455.50, Jcr4S00456.80, Jcr4S00489.50, Jcr4S00497.30, Jcr4S00516.20, Jcr4S00520.140,
Jcr4S00524.90, Jcr4S00527.10, Jcr4S00541.90, Jcr4S00547.50, Jcr4S00574.110, Jcr4S00579.60, Jcr4S00583.30, Jcr4S00594.50, Jcr4S00606.40, Jcr4S00611.30, Jcr4S00615.70, Jcr4S00616.100, Jcr4S00616.40, Jcr4S00632.20, Jcr4S00639.30, Jcr4S00647.60, Jcr4S00649.20, Jcr4S00651.10, Jcr4S00651.90, Jcr4S00676.30, Jcr4S00677.120, Jcr4S00679.110, Jcr4S00696.20, Jcr4S00701.10, Jcr4S00707.90,
Jcr4S00727.10, Jcr4S00750.110, Jcr4S00752.110, Jcr4S00768.40, Jcr4S00801.20, Jcr4S00803.40, Jcr4S00825.10, Jcr4S00835.20, Jcr4S00845.110, Jcr4S00846.20, Jcr4S00846.40, Jcr4S00850.10, Jcr4S00869.40, Jcr4S00872.40, Jcr4S00874.90, Jcr4S00880.20, Jcr4S00880.50, Jcr4S00890.40, Jcr4S00895.40, Jcr4S00898.30, Jcr4S00898.40, Jcr4S00905.60, Jcr4S00907.20, Jcr4S00928.10, Jcr4S00984.60,
Jcr4S00989.50, Jcr4S00990.40, Jcr4S00998.60, Jcr4S01000.30, Jcr4S01004.30, Jcr4S01018.40, Jcr4S01050.30, Jcr4S01059.40, Jcr4S01061.10, Jcr4S01080.20, Jcr4S01106.100, Jcr4S01111.50, Jcr4S01111.60, Jcr4S01134.30, Jcr4S01142.100, Jcr4S01146.60, Jcr4S01149.30, Jcr4S01157.20, Jcr4S01161.20, Jcr4S01176.70, Jcr4S01180.60, Jcr4S01181.50, Jcr4S01193.40, Jcr4S01214.100, Jcr4S01215.160,
Jcr4S01220.40, Jcr4S01220.50, Jcr4S01223.20, Jcr4S01232.130, Jcr4S01255.20, Jcr4S01263.10, Jcr4S01274.50, Jcr4S01274.60, Jcr4S01276.10, Jcr4S01283.10, Jcr4S01292.60, Jcr4S01295.20, Jcr4S01302.80, Jcr4S01322.10, Jcr4S01322.60, Jcr4S01322.70, Jcr4S01337.30, Jcr4S01349.30, Jcr4S01352.40, Jcr4S01359.30, Jcr4S01369.40, Jcr4S01398.50, Jcr4S01414.80, Jcr4S01416.20, Jcr4S01429.30,
Jcr4S01445.60, Jcr4S01468.20, Jcr4S01470.20, Jcr4S01474.130, Jcr4S01478.90, Jcr4S01489.10, Jcr4S01502.10, Jcr4S01509.120, Jcr4S01537.10, Jcr4S01563.30, Jcr4S01574.30, Jcr4S01591.50, Jcr4S01592.30, Jcr4S01611.50, Jcr4S01632.30, Jcr4S01650.110, Jcr4S01651.80, Jcr4S01662.30, Jcr4S01672.10, Jcr4S01675.30, Jcr4S01684.40, Jcr4S01697.80, Jcr4S01704.20, Jcr4S01716.40, Jcr4S01718.20,
Jcr4S01736.10, Jcr4S01745.10, Jcr4S01753.30, Jcr4S01758.30, Jcr4S01760.20, Jcr4S01765.10, Jcr4S01770.40, Jcr4S01774.70, Jcr4S01797.20, Jcr4S01803.70, Jcr4S01824.20, Jcr4S01845.10, Jcr4S01862.90, Jcr4S01881.20, Jcr4S01887.30, Jcr4S01936.70, Jcr4S01938.20, Jcr4S01943.70, Jcr4S01973.10, Jcr4S01996.20, Jcr4S02009.60, Jcr4S02024.20, Jcr4S02026.40, Jcr4S02090.30, Jcr4S02095.20,
Jcr4S02096.10, Jcr4S02096.40, Jcr4S02104.10, Jcr4S02104.40, Jcr4S02119.30, Jcr4S02123.20, Jcr4S02130.50, Jcr4S02136.10, Jcr4S02145.30, Jcr4S02162.20, Jcr4S02185.50, Jcr4S02205.40, Jcr4S02205.50, Jcr4S02208.20, Jcr4S02260.10, Jcr4S02268.20, Jcr4S02269.30, Jcr4S02288.40, Jcr4S02288.50, Jcr4S02359.30, Jcr4S02369.60, Jcr4S02374.20, Jcr4S02466.20, Jcr4S02471.10, Jcr4S02485.30,
Jcr4S02497.20, Jcr4S02510.30, Jcr4S02539.50, Jcr4S02540.60, Jcr4S02542.20, Jcr4S02542.60, Jcr4S02545.60, Jcr4S02562.30, Jcr4S02570.40, Jcr4S02583.20, Jcr4S02592.40, Jcr4S02621.20, Jcr4S02640.50, Jcr4S02645.30, Jcr4S02686.30, Jcr4S02687.10, Jcr4S02687.20, Jcr4S02703.40, Jcr4S02720.30, Jcr4S02723.20, Jcr4S02731.10, Jcr4S02734.60, Jcr4S02762.80, Jcr4S02765.40, Jcr4S02797.10,
Jcr4S02827.10, Jcr4S02833.100, Jcr4S02834.30, Jcr4S02861.50, Jcr4S02862.100, Jcr4S02867.10, Jcr4S02875.10, Jcr4S02908.40, Jcr4S02917.30, Jcr4S02921.10, Jcr4S02932.20, Jcr4S02936.30, Jcr4S02941.40, Jcr4S02946.40, Jcr4S02989.70, Jcr4S03019.10, Jcr4S03046.90, Jcr4S03051.30, Jcr4S03051.50, Jcr4S03089.20, Jcr4S03093.10, Jcr4S03122.30, Jcr4S03140.10, Jcr4S03143.10, Jcr4S03153.40,
Jcr4S03183.50, Jcr4S03193.10, Jcr4S03197.20, Jcr4S03208.40, Jcr4S03221.10, Jcr4S03221.20, Jcr4S03223.40, Jcr4S03224.50, Jcr4S03235.10, Jcr4S03235.20, Jcr4S03255.20, Jcr4S03255.30, Jcr4S03293.20, Jcr4S03304.50, Jcr4S03325.50, Jcr4S03364.20, Jcr4S03369.20, Jcr4S03384.60, Jcr4S03385.30, Jcr4S03388.80, Jcr4S03388.90, Jcr4S03396.20, Jcr4S03406.70, Jcr4S03468.30, Jcr4S03474.40,
Jcr4S03491.20, Jcr4S03497.10, Jcr4S03531.20, Jcr4S03539.50, Jcr4S03569.30, Jcr4S03581.10, Jcr4S03613.10, Jcr4S03617.20, Jcr4S03634.50, Jcr4S03655.40, Jcr4S03656.10, Jcr4S03686.30, Jcr4S03692.40, Jcr4S03694.50, Jcr4S03699.10, Jcr4S03704.50, Jcr4S03713.20, Jcr4S03742.40, Jcr4S03744.20, Jcr4S03777.40, Jcr4S03778.40, Jcr4S03784.20, Jcr4S03839.20, Jcr4S03859.10, Jcr4S03863.20,
Jcr4S03867.10, Jcr4S03870.30, Jcr4S03872.10, Jcr4S03898.10, Jcr4S03902.40, Jcr4S03913.50, Jcr4S03927.10, Jcr4S03940.10, Jcr4S03940.20, Jcr4S03957.30, Jcr4S04006.10, Jcr4S04010.10, Jcr4S04079.20, Jcr4S04089.30, Jcr4S04127.10, Jcr4S04138.10, Jcr4S04148.10, Jcr4S04156.20, Jcr4S04186.50, Jcr4S04194.40, Jcr4S04203.20, Jcr4S04218.20, Jcr4S04221.10, Jcr4S04237.20, Jcr4S04240.20,
Jcr4S04245.10, Jcr4S04254.50, Jcr4S04256.20, Jcr4S04256.30, Jcr4S04285.30, Jcr4S04344.70, Jcr4S04362.50, Jcr4S04366.10, Jcr4S04378.20, Jcr4S04408.10, Jcr4S04408.70, Jcr4S04448.10, Jcr4S04506.20, Jcr4S04520.30, Jcr4S04534.10, Jcr4S04557.20, Jcr4S04570.10, Jcr4S04587.30, Jcr4S04588.10, Jcr4S04603.20, Jcr4S04672.20, Jcr4S04701.10, Jcr4S04727.30, Jcr4S04730.10, Jcr4S04735.10,
Jcr4S04745.20, Jcr4S04745.30, Jcr4S04746.20, Jcr4S04747.10, Jcr4S04779.30, Jcr4S04786.10, Jcr4S04788.20, Jcr4S04792.20, Jcr4S04800.10, Jcr4S04804.30, Jcr4S04824.10, Jcr4S04867.20, Jcr4S04873.30, Jcr4S04879.20, Jcr4S04918.30, Jcr4S04925.50, Jcr4S04947.10, Jcr4S04971.30, Jcr4S05070.50, Jcr4S05090.20, Jcr4S05111.40, Jcr4S05130.20, Jcr4S05179.10, Jcr4S05232.10, Jcr4S05254.10,
Jcr4S05255.40, Jcr4S05278.20, Jcr4S05298.50, Jcr4S05306.10, Jcr4S05310.30, Jcr4S05316.20, Jcr4S05342.60, Jcr4S05402.10, Jcr4S05439.20, Jcr4S05468.30, Jcr4S05497.30, Jcr4S05517.30, Jcr4S05528.10, Jcr4S05528.20, Jcr4S05532.50, Jcr4S05563.20, Jcr4S05579.30, Jcr4S05583.20, Jcr4S05604.20, Jcr4S05622.10, Jcr4S05622.30, Jcr4S05628.10, Jcr4S05643.30, Jcr4S05656.10, Jcr4S05770.30,
Jcr4S05815.60, Jcr4S05865.30, Jcr4S05948.10, Jcr4S05955.10, Jcr4S05989.40, Jcr4S06045.40, Jcr4S06055.20, Jcr4S06076.10, Jcr4S06094.20, Jcr4S06150.10, Jcr4S06166.20, Jcr4S06166.40, Jcr4S06190.20, Jcr4S06215.10, Jcr4S06231.20, Jcr4S06237.10, Jcr4S06249.20, Jcr4S06291.10, Jcr4S06297.10, Jcr4S06308.40, Jcr4S06311.70, Jcr4S06315.30, Jcr4S06323.40, Jcr4S06348.10, Jcr4S06370.10,
Jcr4S06389.20, Jcr4S06436.20, Jcr4S06455.20, Jcr4S06505.20, Jcr4S06703.40, Jcr4S06790.60, Jcr4S06800.20, Jcr4S06812.10, Jcr4S06826.20, Jcr4S06827.10, Jcr4S06827.20, Jcr4S06831.10, Jcr4S06833.10, Jcr4S06845.20, Jcr4S06868.30, Jcr4S06889.10, Jcr4S06897.20, Jcr4S06936.20, Jcr4S06943.40, Jcr4S06969.20, Jcr4S06971.10, Jcr4S06975.10, Jcr4S06983.30, Jcr4S06986.20, Jcr4S06987.10,
Jcr4S07001.10, Jcr4S07005.20, Jcr4S07015.20, Jcr4S07079.40, Jcr4S07120.30, Jcr4S07128.10, Jcr4S07152.10, Jcr4S07158.20, Jcr4S07174.30, Jcr4S07191.10, Jcr4S07212.20, Jcr4S07216.40, Jcr4S07263.20, Jcr4S07266.10, Jcr4S07267.60, Jcr4S07275.10, Jcr4S07276.10, Jcr4S07278.50, Jcr4S07282.40, Jcr4S07298.10, Jcr4S07409.10, Jcr4S07421.10, Jcr4S07463.10, Jcr4S07463.20, Jcr4S07502.10,
Jcr4S07518.20, Jcr4S07589.20, Jcr4S07592.20, Jcr4S07622.20, Jcr4S07622.30, Jcr4S07630.10, Jcr4S07655.10, Jcr4S07657.30, Jcr4S07735.20, Jcr4S07735.30, Jcr4S07854.60, Jcr4S07855.20, Jcr4S07865.20, Jcr4S07871.10, Jcr4S07893.30, Jcr4S07942.10, Jcr4S07955.20, Jcr4S07998.20, Jcr4S08012.20, Jcr4S08031.30, Jcr4S08031.50, Jcr4S08044.20, Jcr4S08059.10, Jcr4S08103.10, Jcr4S08126.10,
Jcr4S08150.20, Jcr4S08203.20, Jcr4S08218.30, Jcr4S08228.10, Jcr4S08249.30, Jcr4S08252.30, Jcr4S08258.40, Jcr4S08290.10, Jcr4S08299.20, Jcr4S08306.20, Jcr4S08311.10, Jcr4S08315.10, Jcr4S08325.20, Jcr4S08338.40, Jcr4S08348.20, Jcr4S08349.20, Jcr4S08357.50, Jcr4S08368.30, Jcr4S08424.10, Jcr4S08471.10, Jcr4S08496.10, Jcr4S08533.20, Jcr4S08541.20, Jcr4S08541.30, Jcr4S08550.20,
Jcr4S08554.10, Jcr4S08567.10, Jcr4S08655.30, Jcr4S08674.10, Jcr4S08715.10, Jcr4S08752.30, Jcr4S08755.10, Jcr4S08758.20, Jcr4S08769.20, Jcr4S08825.10, Jcr4S08899.10, Jcr4S08943.10, Jcr4S09055.10, Jcr4S09111.20, Jcr4S09136.20, Jcr4S09137.10, Jcr4S09181.20, Jcr4S09212.10, Jcr4S09253.10, Jcr4S09264.30, Jcr4S09266.10, Jcr4S09308.30, Jcr4S09319.30, Jcr4S09343.30, Jcr4S09348.50,
Jcr4S09348.70, Jcr4S09349.10, Jcr4S09352.90, Jcr4S09366.30, Jcr4S09377.30, Jcr4S09395.10, Jcr4S09408.20, Jcr4S09411.10, Jcr4S09414.20, Jcr4S09441.10, Jcr4S09442.60, Jcr4S09450.10, Jcr4S09451.10, Jcr4S09468.30, Jcr4S09509.30, Jcr4S09538.30, Jcr4S09567.20, Jcr4S09576.50, Jcr4S09589.30, Jcr4S09601.10, Jcr4S09613.20, Jcr4S09658.20, Jcr4S09668.10, Jcr4S09705.40, Jcr4S09714.10,
Jcr4S09734.10, Jcr4S09749.20, Jcr4S09750.10, Jcr4S09752.30, Jcr4S09754.10, Jcr4S09756.60, Jcr4S09756.70, Jcr4S09781.10, Jcr4S09782.30, Jcr4S09811.10, Jcr4S09815.20, Jcr4S09821.20, Jcr4S09865.10, Jcr4S09865.30, Jcr4S09959.30, Jcr4S09970.10, Jcr4S10077.20, Jcr4S10193.20, Jcr4S10193.30, Jcr4S10198.20, Jcr4S10259.10, Jcr4S10347.10, Jcr4S10347.20, Jcr4S10443.10, Jcr4S10514.20,
Jcr4S10514.30, Jcr4S10519.40, Jcr4S10519.50, Jcr4S10529.20, Jcr4S10529.30, Jcr4S10587.10, Jcr4S10746.10, Jcr4S10787.10, Jcr4S10806.10, Jcr4S10823.20, Jcr4S10832.10, Jcr4S10890.10, Jcr4S10903.10, Jcr4S10908.10, Jcr4S10960.10, Jcr4S10985.30, Jcr4S11022.20, Jcr4S11046.40, Jcr4S11055.40, Jcr4S11085.10, Jcr4S11091.10, Jcr4S11091.20, Jcr4S11118.10, Jcr4S11140.20, Jcr4S11149.20,
Jcr4S11168.10, Jcr4S11179.10, Jcr4S11181.10, Jcr4S11277.10, Jcr4S11277.20, Jcr4S11340.10, Jcr4S11400.40, Jcr4S11402.20, Jcr4S11405.20, Jcr4S11410.50, Jcr4S11436.40, Jcr4S11445.20, Jcr4S11461.30, Jcr4S11496.20, Jcr4S11507.20, Jcr4S11510.20, Jcr4S11511.20, Jcr4S11516.40, Jcr4S11517.20, Jcr4S11600.10, Jcr4S11610.20, Jcr4S11622.20, Jcr4S11648.20, Jcr4S11764.40, Jcr4S11804.10,
Jcr4S11868.10, Jcr4S11918.10, Jcr4S11926.10, Jcr4S11953.10, Jcr4S11984.10, Jcr4S12021.20, Jcr4S12073.20, Jcr4S12246.10, Jcr4S12298.10, Jcr4S12323.10, Jcr4S12396.20, Jcr4S12539.30, Jcr4S12559.20, Jcr4S12590.30, Jcr4S12672.10, Jcr4S12722.10, Jcr4S12747.10, Jcr4S12780.10, Jcr4S12791.20, Jcr4S12801.10, Jcr4S12872.10, Jcr4S12930.10, Jcr4S12936.20, Jcr4S12968.10, Jcr4S12971.10,
Jcr4S13010.20, Jcr4S13022.10, Jcr4S13053.50, Jcr4S13054.10, Jcr4S13058.40, Jcr4S13061.20, Jcr4S13063.50, Jcr4S13065.30, Jcr4S13077.20, Jcr4S13112.20, Jcr4S13113.20, Jcr4S13132.10, Jcr4S13141.10, Jcr4S13160.10, Jcr4S13166.10, Jcr4S13179.30, Jcr4S13218.10, Jcr4S13222.10, Jcr4S13249.10, Jcr4S13259.20, Jcr4S13352.20, Jcr4S13367.10, Jcr4S13376.20, Jcr4S13394.20, Jcr4S13403.40,
Jcr4S13444.30, Jcr4S13450.20, Jcr4S13460.20, Jcr4S13464.10, Jcr4S13495.30, Jcr4S13501.30, Jcr4S13532.20, Jcr4S13599.40, Jcr4S13619.30, Jcr4S13630.10, Jcr4S13643.10, Jcr4S13688.30, Jcr4S13719.40, Jcr4S13734.30, Jcr4S13775.20, Jcr4S13815.60, Jcr4S13822.50, Jcr4S13850.20, Jcr4S13869.30, Jcr4S13886.10, Jcr4S13905.10, Jcr4S13934.10, Jcr4S13976.20, Jcr4S13977.10, Jcr4S14017.10,
Jcr4S14023.10, Jcr4S14093.10, Jcr4S14148.10, Jcr4S14159.10, Jcr4S14175.20, Jcr4S14219.10, Jcr4S14260.10, Jcr4S14369.40, Jcr4S14437.10, Jcr4S14610.10, Jcr4S14669.10, Jcr4S14766.10, Jcr4S14855.10, Jcr4S14946.10, Jcr4S15026.10, Jcr4S15040.10, Jcr4S15066.10, Jcr4S15183.10, Jcr4S15191.10, Jcr4S15213.20, Jcr4S15222.10, Jcr4S15226.10, Jcr4S15361.20, Jcr4S15395.10, Jcr4S15430.10,
Jcr4S15553.10, Jcr4S15647.10, Jcr4S15651.30, Jcr4S15685.30, Jcr4S15832.10, Jcr4S15848.30, Jcr4S15867.10, Jcr4S15867.30, Jcr4S15872.10, Jcr4S15875.20, Jcr4S15897.10, Jcr4S15904.30, Jcr4S15905.20, Jcr4S15926.20, Jcr4S16026.20, Jcr4S16027.20, Jcr4S16034.10, Jcr4S16040.10, Jcr4S16057.20, Jcr4S16062.20, Jcr4S16080.20, Jcr4S16144.10, Jcr4S16176.10, Jcr4S16178.30, Jcr4S16179.10,
Jcr4S16236.10, Jcr4S16245.10, Jcr4S16258.10, Jcr4S16302.10, Jcr4S16312.10, Jcr4S16408.10, Jcr4S16426.20, Jcr4S16427.10, Jcr4S16507.20, Jcr4S16522.20, Jcr4S16533.10, Jcr4S16579.20, Jcr4S16608.10, Jcr4S16615.40, Jcr4S16615.60, Jcr4S16618.30, Jcr4S16653.20, Jcr4S16669.40, Jcr4S16675.10, Jcr4S16694.10, Jcr4S16836.10, Jcr4S16844.10, Jcr4S16863.30, Jcr4S16877.30, Jcr4S16877.50,
Jcr4S16897.20, Jcr4S16951.10, Jcr4S16951.20, Jcr4S16952.30, Jcr4S16959.20, Jcr4S16970.10, Jcr4S16997.10, Jcr4S16997.20, Jcr4S17014.20, Jcr4S17047.20, Jcr4S17173.20, Jcr4S17253.10, Jcr4S17529.10, Jcr4S17670.10, Jcr4S17746.10, Jcr4S17987.10, Jcr4S18013.10, Jcr4S18205.10, Jcr4S18289.10, Jcr4S18370.10, Jcr4S18379.30, Jcr4S18407.10, Jcr4S18439.10, Jcr4S18466.10, Jcr4S18531.10,
Jcr4S18578.10, Jcr4S18633.10, Jcr4S18671.10, Jcr4S18722.10, Jcr4S18722.20, Jcr4S18726.10, Jcr4S18908.10, Jcr4S19135.10, Jcr4S19160.10, Jcr4S19171.20, Jcr4S19199.10, Jcr4S19220.10, Jcr4S19345.20, Jcr4S19397.10, Jcr4S19425.10, Jcr4S19517.10, Jcr4S19620.10, Jcr4S19632.10, Jcr4S19649.10, Jcr4S19681.40, Jcr4S19726.10, Jcr4S19803.20, Jcr4S20016.30, Jcr4S20016.40, Jcr4S20046.20,
Jcr4S20064.10, Jcr4S20064.20, Jcr4S20073.10, Jcr4S20082.10, Jcr4S20085.20, Jcr4S20097.20, Jcr4S20103.10, Jcr4S20132.20, Jcr4S20180.20, Jcr4S20202.10, Jcr4S20207.10, Jcr4S20229.20, Jcr4S20277.20, Jcr4S20279.10, Jcr4S20281.20, Jcr4S20288.40, Jcr4S20305.30, Jcr4S20329.10, Jcr4S20359.10, Jcr4S20372.10, Jcr4S20400.30, Jcr4S20426.20, Jcr4S20458.20, Jcr4S20461.20, Jcr4S20467.20,
Jcr4S20511.30, Jcr4S20511.40, Jcr4S20517.20, Jcr4S20522.20, Jcr4S20539.10, Jcr4S20540.10, Jcr4S20568.10, Jcr4S20587.10, Jcr4S20587.20, Jcr4S20592.10, Jcr4S20611.10, Jcr4S20665.10, Jcr4S20733.30, Jcr4S20737.50, Jcr4S20755.10, Jcr4S20757.20, Jcr4S20785.10, Jcr4S20794.30, Jcr4S20842.10, Jcr4S20875.20, Jcr4S20950.10, Jcr4S21000.10, Jcr4S21018.40, Jcr4S21050.10, Jcr4S21053.20,
Jcr4S21058.10, Jcr4S21061.10, Jcr4S21151.20, Jcr4S21160.10, Jcr4S21287.10, Jcr4S21323.10, Jcr4S21382.10, Jcr4S21394.20, Jcr4S21416.20, Jcr4S21457.10, Jcr4S21462.50, Jcr4S21535.10, Jcr4S21535.30, Jcr4S21550.20, Jcr4S21568.20, Jcr4S21577.20, Jcr4S21583.20, Jcr4S21586.10, Jcr4S21597.10, Jcr4S21607.10, Jcr4S21620.10, Jcr4S21847.10, Jcr4S21935.10, Jcr4S22100.10, Jcr4S22247.10,
Jcr4S22320.20, Jcr4S22440.10, Jcr4S22574.10, Jcr4S22802.10, Jcr4S22901.10, Jcr4S23003.10, Jcr4S23138.20, Jcr4S23174.10, Jcr4S23320.10, Jcr4S23545.10, Jcr4S24124.10, Jcr4S24210.10, Jcr4S24307.10, Jcr4S24318.10, Jcr4S24337.10, Jcr4S24459.20, Jcr4S24498.10, Jcr4S24560.10, Jcr4S24598.20, Jcr4S24671.10, Jcr4S25023.10, Jcr4S25030.10, Jcr4S25072.10, Jcr4S25136.10, Jcr4S25350.10,
Jcr4S25384.20, Jcr4S25416.20, Jcr4S25432.10, Jcr4S25516.10, Jcr4S25519.10, Jcr4S25608.20, Jcr4S25684.10, Jcr4S25852.10, Jcr4S25876.20, Jcr4S25955.20, Jcr4S26014.10, Jcr4S26138.10, Jcr4S26162.10, Jcr4S26175.10, Jcr4S26176.20, Jcr4S26237.10, Jcr4S26375.10, Jcr4S26395.30, Jcr4S26407.40, Jcr4S26419.10, Jcr4S26468.10, Jcr4S26497.20, Jcr4S26500.10, Jcr4S26513.10, Jcr4S26536.30,
Jcr4S26546.20, Jcr4S26557.30, Jcr4S26608.10, Jcr4S26685.20, Jcr4S26731.10, Jcr4S26754.10, Jcr4S26755.10, Jcr4S26835.20, Jcr4S26853.20, Jcr4S26862.10, Jcr4S26863.20, Jcr4S26865.10, Jcr4S26925.20, Jcr4S26937.40, Jcr4S26972.10, Jcr4S26995.10, Jcr4S27022.10, Jcr4S27090.20, Jcr4S27093.10, Jcr4S27156.30, Jcr4S27160.10, Jcr4S27179.20, Jcr4S27210.10, Jcr4S27233.20, Jcr4S27253.10,
Jcr4S27264.10, Jcr4S27318.10, Jcr4S27328.10, Jcr4S27355.10, Jcr4S27359.10, Jcr4S27361.20, Jcr4S27381.20, Jcr4S27388.10, Jcr4S27414.10, Jcr4S27431.20, Jcr4S27463.20, Jcr4S27474.10, Jcr4S27539.40, Jcr4S27571.20, Jcr4S27571.30, Jcr4S27582.20, Jcr4S27614.10, Jcr4S27617.10, Jcr4S27667.10, Jcr4S27667.20, Jcr4S27676.10, Jcr4S27719.10, Jcr4S27769.10, Jcr4S27795.10, Jcr4S27815.10,
Jcr4S27829.10, Jcr4S27842.10, Jcr4S27862.50, Jcr4S27883.10, Jcr4S27937.20, Jcr4S28032.10, Jcr4S28121.10, Jcr4S28176.10, Jcr4S28177.20, Jcr4S28183.10, Jcr4S28200.10, Jcr4S28227.30, Jcr4S28263.40, Jcr4S28332.40, Jcr4S28333.20, Jcr4S28354.10, Jcr4S28359.20, Jcr4S28398.10, Jcr4S28410.10, Jcr4S28477.10, Jcr4S28484.20, Jcr4S28522.10, Jcr4S28536.30, Jcr4S28564.20, Jcr4S28574.10,
Jcr4S28583.20, Jcr4S28626.10, Jcr4U28768.10, Jcr4U28804.10, Jcr4U28823.10, Jcr4U28829.10, Jcr4U28853.10, Jcr4U28880.20, Jcr4U28881.30, Jcr4U28899.10, Jcr4U28903.10, Jcr4U28917.10, Jcr4U28922.50, Jcr4U28938.30, Jcr4U28942.30, Jcr4U29004.20, Jcr4U29015.10, Jcr4U29029.10, Jcr4U29031.40, Jcr4U29054.10, Jcr4U29069.10, Jcr4U29076.10, Jcr4U29105.20, Jcr4U29106.10, Jcr4U29110.30,
Jcr4U29175.20, Jcr4U29181.20, Jcr4U29191.10, Jcr4U29271.10, Jcr4U29282.10, Jcr4U29297.10, Jcr4U29315.20, Jcr4U29339.10, Jcr4U29390.20, Jcr4U29391.30, Jcr4U29424.30, Jcr4U29443.10, Jcr4U29533.10, Jcr4U29583.20, Jcr4U29646.10, Jcr4U29687.10, Jcr4U29709.10, Jcr4U29782.10, Jcr4U29810.10, Jcr4U29876.30, Jcr4U29900.20, Jcr4U30018.10, Jcr4U30049.10, Jcr4U30324.10, Jcr4U30527.10,
Jcr4U30544.10, Jcr4U30549.10, Jcr4U30582.20, Jcr4U30616.10, Jcr4U30627.10, Jcr4U30653.10, Jcr4U30653.20, Jcr4U30704.20, Jcr4U30714.10, Jcr4U30805.20, Jcr4U30821.10, Jcr4U30838.10, Jcr4U30844.10, Jcr4U30879.10, Jcr4U30881.10, Jcr4U30891.10, Jcr4U30965.20, Jcr4U31021.30, Jcr4U31025.20, Jcr4U31075.20, Jcr4U31082.30, Jcr4U31135.30, Jcr4U31158.10, Jcr4U31180.20, Jcr4U31181.20,
Jcr4U31184.10, Jcr4U31198.20, Jcr4U31206.10, Jcr4U31239.10, Jcr4U31372.10, Jcr4U31429.10, Jcr4U31607.10, Jcr4U31724.10, Jcr4U31752.10, Jcr4U31851.20, Jcr4U31892.10, Jcr4U31923.10, Jcr4U31994.10, Jcr4U32075.10, Jcr4U32176.10, Jcr4U32193.10, Jcr4U32201.10, Jcr4U32378.10, Jcr4U32465.10, Jcr4U32484.10, Jcr4U32532.10, Jcr4U32719.10, Jcr4U32731.10, Jcr4U32901.10, Jcr4U32905.10,
Jcr4U32925.10, Jcr4U32966.10, Jcr4U33107.10, Jcr4U33141.10, Jcr4U33172.10, Jcr4U33184.10, Jcr4U33184.20, Jcr4U33186.10, Jcr4U33372.20, Jcr4U33392.10, Jcr4U33477.10, Jcr4U33766.10, Jcr4U34054.10, Jcr4U34133.10, Jcr4U34232.10, Jcr4U34339.10, Jcr4U34394.10, Jcr4U34595.10, Jcr4U34707.10, Jcr4U34735.10, Jcr4U34976.10, Jcr4U35157.20, Jcr4U35445.10, Jcr4U35642.10, Jcr4U35686.10,
Jcr4U35833.10, Jcr4U36280.10, Jcr4U36368.10, Jcr4U36522.10, Jcr4U36661.10, Jcr4U36972.10, Jcr4U37089.10, Jcr4U37211.10, Jcr4U37316.10, Jcr4U37339.10, Jcr4U37578.10, Jcr4U37687.10, Jcr4U37792.20, Jcr4U37814.10, Jcr4U37815.10, Jcr4U37969.10, Jcr4U37988.10, Jcr4U38003.10, Jcr4U39133.10
